EMBL GEMs Ferrimonas kyonanensis DSM 18153: Nitrogen metabolism
Organism: Ferrimonas kyonanensis DSM 18153
12 reactions and 14 genes.
The model file names no subsystems; reactions are grouped by the subsystem or pathway that their identifiers have in BiGG, VMH, KEGG or MetaCyc, so a group may be only a fragment of its pathway.

1. 4-(2-Aminoethyl)-1,2-benzenediol:oxygen oxidoreductase(deaminating)(flavin-containing) (42A12BOOXpp), EC 1.4.99.4
   Dopamine + H2O + O2 => 3,4-Dihydroxyphenylacetaldehyde + Hydrogen peroxide + Ammonium  (periplasm)

2. Allantoinase (ALLTN), EC 3.5.2.5
   Allantoin + H2O => Allantoate + H+  (cytosol)
   Genes: WP_028114723.1

3. NADH:flavorubredoxin oxidoreductase (NHFRBO), EC 1.7.1.14
   H+ + NADH + 2 Nitric oxide => H2O + Nitrous oxide + NAD+  (cytosol)
   Genes: WP_028111707.1 and WP_028111708.1

4. Nitrous oxide reductase (nadh) (N2OR), EC 1.7.99.6
   H+ + Nitrous oxide + NADH => H2O + NAD+ + Nitrogen  (cytosol)
   Genes: WP_028112168.1

5. Nitrate reductase (Ubiquinol-8) (NO3R1bpp)
   Ubiquinol-8 [cytosol] + Nitrate [periplasm] => Ubiquinone-8 [cytosol] + H2O [periplasm] + Nitrite [periplasm]
   Genes: WP_028112318.1 and WP_035415558.1 and WP_051252507.1

6. Nitrite Reductase (Ubiquinole-8, periplasm) (NTRIR3pp)
   3 Ubiquinol-8 [cytosol] + 2 H+ [periplasm] + Nitrite [periplasm] => 3 Ubiquinone-8 [cytosol] + 2 H2O [periplasm] + Ammonium [periplasm]
   Genes: WP_028111373.1 and WP_028111374.1 and WP_051252234.1 and WP_051252632.1

7. Nitrite Reductase (Menaquinole-8, periplasm) (NTRIR4pp)
   3 Menaquinol 8 [cytosol] + 2 H+ [periplasm] + Nitrite [periplasm] => 3 Menaquinone 8 [cytosol] + 2 H2O [periplasm] + Ammonium [periplasm]
   Genes: WP_028111373.1 and WP_028111374.1 and WP_051252234.1 and WP_051252632.1

8. Nitrate reductase (Menaquinol-8) (periplasm) (NO3R2bpp), EC 1.7.99.4
   Menaquinol 8 [cytosol] + Nitrate [periplasm] => Menaquinone 8 [cytosol] + H2O [periplasm] + Nitrite [periplasm]
   Genes: WP_028112318.1 and WP_035415558.1 and WP_051252507.1

9. Nitric oxide dioxygenase (NODOx), EC 1.14.12.17
   NADH + 2 Nitric oxide + 2 O2 => H+ + NAD+ + 2 Nitrate  (cytosol)

10. Ferredoxin-nitrate reductase (NAR_syn), EC 1.7.7.2
   2 H+ + Nitrate + 2 Reduced ferredoxin => H2O + Nitrite + 2 Oxidized ferredoxin  (cytosol)
   Genes: WP_051252587.1

11. Nitric Oxide reductase (cytochrome b) periplasmic (NORZpp)
   Menaquinol 8 [cytosol] + 2 Nitric oxide [periplasm] => Menaquinone 8 [cytosol] + H2O [periplasm] + Nitrous oxide [periplasm]
   Genes: WP_028113463.1

12. Ureidoglycolate hydrolase (UGLYCH), EC 3.5.3.19
   2 H+ + H2O + (-)-Ureidoglycolate => CO2 + Glyoxylate + 2 Ammonium  (cytosol)
   Genes: WP_028111274.1